soybean saponin I biosynthesis

Organism: Oryza punctata
Source: OpunctataCyc enzyme list, placed on PMN pathways by enzyme name (computationally predicted pathway/genome database)

Identifier: PWY-5203
Pathway class: Triterpenoid Biosynthesis
Linked pathways: (3S)-2,3-epoxy-2,3-dihydrosqualene -> α-amyrin biosynthesis -> lupeol biosynthesis -> epoxysqualene biosynthesis
Evidence in the reference record: computational

Summary (from the reference record of this pathway):
General background: Saponins are glycosides of triterpenoid (this pathway) or steroidal aglycones (phytosterol biosynthesis (plants)) with a varying number of sugar side chains. Saponins are especially enriched in plant epidermal cells forming a protective surfactant that forms a soapy froth when mixed with water [PMID 12188349]. Found among a wide variety of plants legumes constitute a major source of saponins [PMID 12644640]. The saponins isolated from soybean and other legumes, also referred to as soyasaponins, are derived from triterpenoid aglycones such as soyasapogenol A, B, E, medicagenic acid, hederagenin and bayogenin which have been identified through metabolic profiling [PMID 11830145]. Saponins possess a number of biological activities that have been intensively investigated over the last few decades. Extracts of plants rich on saponins have been demonstrated to have allelopathic, antiflammatory, hemolytic, cholesterol lowering [PMID 10540988] and anticancer properties [PMID 15134504] but are also known to reduce the digestibility in ruminants [PMID 8726748] [PMID 10552705] and to be generally toxic to cold blooded animals and insects. The diversity in conjugation of saponins increases the biological activity of those compounds compared to their aglycone (sapogenin) complements [PMID 11344312]. In addition, saponin has been successfully tested as a cleaning agent for remediation of heavy metal contaminated soils [PMID 12365835]. However, the physiological significance of saponins in plants remains poorly understood and requires further research. About the pathway: The first committed step in the biosynthesis of triterpenoid saponins is the cyclization of 2,3-oxidosqualene, a common intermediate in the biosynthesis of terpenoids that marks both a branching point for phytosterols and triterpenoid biosyntheses [PMID 11510484] and primary (sterols) and secondary (triterpenoids) metabolism [PMID 9746369]. The reaction is carried out by a specific oxidosqualene cyclase (OSC), i.e. β-amyrin synthase (bAS) that catalyzes the formation of β-amyrin and is inducible upon treatment with methyljasmonate [PMID 12721381]. β-amyrin is the central compound that represents another branch point in the saponin biosynthesis and can be converted into at least five different triterpenoid aglycones in legumes [PMID 12492844].The cyclization of 2,3-oxidosqualene can generate more than 80 different skeleton types leading to tetra- and pentacyclic compounds via multiple (8-10) asymmetric centres in one single enzymatic step [PMID 14751299]. That clearly indicates the high stereospecificity of the enzyme involved in a series of intermediate reactions which mechanism has been thoroughly investigated [PMID 9746369]. The further decoration of β-amyrin towards the synthesis of soyasaponins involves hydroxylation and glycosylation reactions. In analogy to a series of similar oxidative reactions involved in the biosynthesis of brassinosteroids (brassinosteroid biosynthesis I, brassinosteroid biosynthesis II) the involvement of cytochrome P450 dependent monooxygenases have been expected for the formation of soysaponin [PMID 12644640] [PMID 14751299]. Just recently the characterization of a 24-hydroxylase being able to hydroxylate both β-amyrin to form olean-12-ene-3beta,24-diol and sophoradiol to generate soyasapogenol B has been reported [PMID 16478469]. The other steps of the pathway (C-22-hydroxylation) leading to soyasapogenol and/or relevant intermediates are also anticipated to be carried out by cytochrome P450's. The remaining reaction of the pathway concerns the attachment of glucuronic acid to the sapogenin leading to the formation of soyasapogenol B-3-O-β-glucuronide, the first step in a series of glycosylations that have not yet been experimentally distinguished. The catalyzing enzyme UDP-glucuronic acid:soyasapogenol glucuronosyltransferase (UGASGT) has been isolated from Glycine max and remains so far the only characterized glycosylation enzyme in the saponin biosynthesis [PMID 12172845].

Steps:
1. (3S)-2,3-epoxy-2,3-dihydrosqualene => β-amyrin (EC 5.4.99.39; RXN-7570)
   no enzyme is linked to this step in the database
2. β-amyrin + a reduced two electron carrier + dioxygen => 24-hydroxy-β-amyrin + an oxidized electron carrier + H2O (EC 1.14.99.43; RXN-8082)
   no enzyme is linked to this step in the database
3. H+ + 24-hydroxy-β-amyrin + NADPH + dioxygen => soyasapogenol B + NADP+ + H2O (EC 1.14.13; RXN-8085)
   no enzyme is linked to this step in the database
4. H+ + β-amyrin + NADPH + dioxygen => sophoradiol + NADP+ + H2O (EC 1.14.13; RXN-8083)
   no enzyme is linked to this step in the database
   follows step 1
5. sophoradiol + a reduced two electron carrier + dioxygen => soyasapogenol B + an oxidized electron carrier + H2O (EC 1.14.99.43; RXN-8084)
   no enzyme is linked to this step in the database
6. UDP-α-D-glucuronate + soyasapogenol B => H+ + UDP + soyasapogenol B-3-O-β-glucuronide (EC 2.4.1.262; RXN-8086)
   no enzyme is linked to this step in the database
   follows step 3
7. UDP-α-D-galactose + soyasapogenol B-3-O-β-glucuronide => H+ + UDP + soyasaponin III (EC 2.4.1.272; RXN-12319)
   no enzyme is linked to this step in the database
8. UDP-β-L-rhamnose + soyasaponin III => H+ + UDP + soyasaponin I (EC 2.4.1.273; RXN-12320)
   enzyme: soyasaponin III rhamnosyltransferase, encoded by OPUNC01G37130, OPUNC02G33510, OPUNC02G33520, OPUNC03G28250, OPUNC03G28260, OPUNC03G28270, OPUNC03G35050, OPUNC03G38610, OPUNC07G06260, OPUNC07G06270, OPUNC07G06280, OPUNC07G06290

Genes (12): OPUNC01G37130, OPUNC02G33510, OPUNC02G33520, OPUNC03G28250, OPUNC03G28260, OPUNC03G28270, OPUNC03G35050, OPUNC03G38610, OPUNC07G06260, OPUNC07G06270, OPUNC07G06280, OPUNC07G06290
